Organism: Mycobacterium asiaticum. Proteins placed by automatic annotation (unreviewed entries).

Sub-pathway: D-alanine from L-alanine
Step 1 of 1: alanine racemase (EC 5.1.1.1). Genes: A5636_17255 (A0A1A3NHQ8)
  L-alanine = D-alanine [RHEA:20249]

Pathway: D-alanine biosynthesis (amino-acid biosynthesis) in Mycobacterium asiaticum.
